Root angle formation: elongation and curvature response

Organism: Oryza officinalis
Source: Plant Reactome R-OOF-9916190; GO: gravitropism (GO:0009630)

Inferred computationally, by protein orthology, from the curated rice pathway; names of forms and residue numbers follow that pathway's proteins.

Parent pathway: Root gravitropism
Sub-pathways:
- Reactive oxygen species (ROS) homeostasis

Participating genes (sub-pathways included) (17): OfLcomp11357_c0_seq2, OfLcomp1168_c0_seq1, OfLcomp1636_c0_seq1, OfLcomp1796_c0_seq1, OfLcomp31368_c0_seq1, OfLcomp4545_c0_seq1, OfLcomp4545_c0_seq2, OfLcomp4798_c0_seq1, OfLcomp4798_c0_seq2, OfLcomp4798_c0_seq3, OfLcomp4798_c0_seq4, OfLcomp50149_c0_seq1, OfLcomp50149_c0_seq2, OfLcomp555480_c0_seq1, OfLcomp6501_c0_seq1, OfLcomp6501_c0_seq2, OfLcomp7866_c0_seq2
Oryza sativa Japonica Group genes: CPK13, CPK5, RBOHE, RBOHF